Pathway: Carbon fixation in photosynthetic organisms - Neorhizobium sp. SOG26
KEGG pathway neo00710
Organism: Neorhizobium sp. SOG26 (Prokaryotes > Bacteria > Alphaproteobacteria > Neorhizobium)
Derived from the reference map by orthology, which does not show that the pathway is active here.
Class: Metabolism > Energy metabolism

## CAM (Crassulacean acid metabolism), light (module M00169, complete in this genome)
Step 1: (S)-Malate <=> Pyruvate + CO2. (S)-Malate + NADP+ <=> Pyruvate + CO2 + NADPH + H+ (R00216, EC 1.1.1.40). Catalysed by malate dehydrogenase (oxaloacetate-decarboxylating)(NADP+): CYG48_00120, CYG48_07355.
Step 2: Pyruvate => Phosphoenolpyruvate. ATP + Pyruvate + Orthophosphate <=> AMP + Phosphoenolpyruvate + Diphosphate (R00206, EC 2.7.9.1). Catalysed by pyruvate, orthophosphate dikinase: CYG48_02340.

## Reductive pentose phosphate cycle (Calvin cycle) (module M00165, partly present)
Step 1: CO2 + D-Ribulose 1,5-bisphosphate => 3-Phospho-D-glycerate. Reaction R00024. No gene is listed for this step.
Step 2: 3-Phospho-D-glycerate => 3-Phospho-D-glyceroyl phosphate. ATP + 3-Phospho-D-glycerate <=> ADP + 3-Phospho-D-glyceroyl phosphate (R01512, EC 2.7.2.3). Catalysed by phosphoglycerate kinase: pgk (CYG48_10765).
Step 3: 3-Phospho-D-glyceroyl phosphate => D-Glyceraldehyde 3-phosphate. D-Glyceraldehyde 3-phosphate + Orthophosphate + NAD+ <=> 3-Phospho-D-glyceroyl phosphate + NADH + H+ (R01061, EC 1.2.1.12). Catalysed by glyceraldehyde 3-phosphate dehydrogenase (phosphorylating): gap (CYG48_10755).
Step 4: D-Glyceraldehyde 3-phosphate <=> Glycerone phosphate (R01015, EC 5.3.1.1). Catalysed by triosephosphate isomerase (TIM): CYG48_07680.
Step 5: D-Glyceraldehyde 3-phosphate + Glycerone phosphate => D-Fructose 1,6-bisphosphate. D-Fructose 1,6-bisphosphate <=> Glycerone phosphate + D-Glyceraldehyde 3-phosphate (R01068, EC 4.1.2.13). Catalysed by fructose-bisphosphate aldolase, class I: CYG48_10770.
Step 6: D-Fructose 1,6-bisphosphate => D-Fructose 6-phosphate. Reaction R00762. No gene is listed for this step.
Step 7: D-Fructose 6-phosphate + D-Glyceraldehyde 3-phosphate <=> D-Erythrose 4-phosphate + D-Xylulose 5-phosphate (R01067, EC 2.2.1.1). Catalysed by transketolase: tkt (CYG48_10750).
Step 8: D-Erythrose 4-phosphate + Glycerone phosphate => Sedoheptulose 1,7-bisphosphate. Sedoheptulose 1,7-bisphosphate <=> Glycerone phosphate + D-Erythrose 4-phosphate (R01829, EC 4.1.2.13). Catalysed by fructose-bisphosphate aldolase, class I: CYG48_10770.
Step 9: From the product of step 7: D-Erythrose 4-phosphate + D-Fructose 6-phosphate => Sedoheptulose 7-phosphate + D-Glyceraldehyde 3-phosphate. Sedoheptulose 7-phosphate + D-Glyceraldehyde 3-phosphate <=> D-Erythrose 4-phosphate + D-Fructose 6-phosphate (R08575, EC 2.2.1.2). Catalysed by transaldolase: tal (CYG48_11505).
Step 10: From the product of step 8: Sedoheptulose 1,7-bisphosphate => Sedoheptulose 7-phosphate. Reaction R01845. No gene is listed for this step.
Step 11: Sedoheptulose 7-phosphate + D-Glyceraldehyde 3-phosphate <=> D-Ribose 5-phosphate + D-Xylulose 5-phosphate (R01641, EC 2.2.1.1). Catalysed by transketolase: tkt.
Step 12: D-Ribose 5-phosphate <=> D-Ribulose 5-phosphate (R01056, EC 5.3.1.6). Catalysed by ribose 5-phosphate isomerase A: CYG48_08125.
Step 13: From the product of step 11: D-Xylulose 5-phosphate => D-Ribulose 5-phosphate. D-Ribulose 5-phosphate <=> D-Xylulose 5-phosphate (R01529, EC 5.1.3.1). Catalysed by ribulose-phosphate 3-epimerase: CYG48_06805.
Step 14: D-Ribulose 5-phosphate => D-Ribulose 1,5-bisphosphate. Reaction R01523. No gene is listed for this step.

## Further reactions
- Oxaloacetate => (S)-Malate. (S)-Malate + NAD+ <=> Oxaloacetate + NADH + H+ (R00342, EC 1.1.1.37). Catalysed by malate dehydrogenase: mdh (CYG48_13635).
- Oxaloacetate => Phosphoenolpyruvate. ATP + Oxaloacetate <=> ADP + Phosphoenolpyruvate + CO2 (R00341, EC 4.1.1.49). Catalysed by phosphoenolpyruvate carboxykinase (ATP): CYG48_15195.

## Modules complete in this genome
- CAM (Crassulacean acid metabolism), light (M00169)
